Molybdopterin biosynthesis in Paenibacillus uliginis N3/975

Class: Cofactor biosynthesis. Proteins placed by automatic annotation (unreviewed entries).

Member: molybdopterin molybdotransferase (EC 2.10.1.1). Genes: SAMN05661091_3325 (A0A1X7HHD4)
  adenylyl-molybdopterin + molybdate = Mo-molybdopterin + AMP + H(+) [RHEA:35047]
Member: GTP 3',8-cyclase (EC 4.1.99.22). Genes: moaA (SAMN05661091_0272, A0A1X7GBP2)
  GTP + AH2 + S-adenosyl-L-methionine = (8S)-3',8-cyclo-7,8-dihydroguanosine 5'-triphosphate + 5'-deoxyadenosine + L-methionine + A + H(+) [RHEA:49576]
Member: cyclic pyranopterin monophosphate synthase (EC 4.6.1.17). Genes: moaC (SAMN05661091_0923, A0A1X7GQC0)
  (8S)-3',8-cyclo-7,8-dihydroguanosine 5'-triphosphate = cyclic pyranopterin phosphate + diphosphate [RHEA:49580]
Other members. Genes: SAMN05661091_2104 (A0A1X7HA75)
